Oxidative phosphorylation - Desulfosporosinus orientis
KEGG pathway dor00190
Organism: Desulfosporosinus orientis (Prokaryotes > Bacteria > Clostridia > Desulfosporosinus)
The steps and any description are KEGG's general ones. This genome's genes are matched to them by orthology.
Class: Metabolism > Energy metabolism

Reactions:
* Succinate + Quinone => Fumarate + Hydroquinone. Quinone + Succinate <=> Hydroquinone + Fumarate (R02164, EC 1.3.5.1). Catalysed by succinate dehydrogenase flavoprotein subunit: Desor_1676, Desor_1691; succinate dehydrogenase iron-sulfur subunit: Desor_1677, Desor_1692; succinate dehydrogenase cytochrome b subunit: Desor_1675, Desor_1690.
* Ubiquinone + NADH + H+ => Ubiquinol + NAD+. Ubiquinone + NADH + H+ + 4 H+ <=> Ubiquinol + NAD+ + 4 H+ (R11945, EC 7.1.1.2). Catalysed by NADH-quinone oxidoreductase subunit A: Desor_4171; NADH-quinone oxidoreductase subunit B: Desor_4680, Desor_4170; NADH-quinone oxidoreductase subunit C: Desor_4679, Desor_4169; NADH-quinone oxidoreductase subunit D: Desor_4678, Desor_4168; NADH-quinone oxidoreductase subunit E: Desor_1566, Desor_0659; NADH-quinone oxidoreductase subunit F: Desor_0660, Desor_1567; NADH-quinone oxidoreductase subunit G: Desor_5363, Desor_1568, Desor_4949; NADH-quinone oxidoreductase subunit H: Desor_4677, Desor_4167; NADH-quinone oxidoreductase subunit I: Desor_4676, Desor_4166; NADH-quinone oxidoreductase subunit J: Desor_4675; NADH-quinone oxidoreductase subunit K: Desor_4674; NADH-quinone oxidoreductase subunit L: Desor_4673; NADH-quinone oxidoreductase subunit M: Desor_4672; NADH-quinone oxidoreductase subunit N: Desor_4671; NAD(P)H-quinone oxidoreductase subunit 3: Desor_4681.

Other genes on the map:
* Desor_3573: hypothetical protein [K03887; EC 7.1.1.8]
* Desor_1991: cytochrome bd-type quinol oxidase, subunit 1 [K00425; EC 7.1.1.7]
* Desor_1992: cytochrome d oxidase cyd, subunit II [K00426; EC 7.1.1.7]
* Desor_5521: proton translocating ATP synthase, F1 alpha subunit [K02111; EC 7.1.2.2, 7.2.2.1]
* Desor_5519: ATP synthase, F1 beta subunit [K02112; EC 7.1.2.2, 7.2.2.1]
* Desor_5520: ATP synthase, F1 gamma subunit [K02115]
* Desor_5522: ATP synthase, F1 delta subunit [K02113]
* Desor_5518: ATP synthase, F1 epsilon subunit [K02114]
* Desor_5525: F0F1-type ATP synthase, alpha subunit [K02108]
* Desor_5523: ATP synthase, F0 subunit b [K02109]
* Desor_5524: ATP synthase, F0 subunit c [K02110]
* Desor_3933: inorganic pyrophosphatase/exopolyphosphatase [K15986; EC 3.6.1.1]

Modules complete in this genome:
* NADH:quinone oxidoreductase, prokaryotes (M00144)
* F-type ATPase, prokaryotes and chloroplasts (M00157)
